Sodium channel in epilepsy
Mus musculus pathway, WikiPathways WP5598
This pathway was inferred from Homo sapiens pathway WP5598.gpml (WP5598_r20261121102345) with a 85.0% conversion rate.

This pathway illustrates the molecular mechanisms regulating sodium channel subtypes, with a focus on neuronal electrical activity. It provides a mechanistic roadmap for understanding sodium channel–related epileptogenesis.

Interactions (the order is not curated; it follows the arrows of the diagram):
1. Scn1a -> Nav1.1 (transcription/translation) (PMID 11144347)
2. Scn2a -> Nav1.2 (transcription/translation) (PMID 11144347)
3. Scn3a -> Nav1.3 (transcription/translation) (PMID 11144347)
4. Scn4a -> Nav1.4 (transcription/translation) (PMID 11144347)
5. Scn5a -> Nav1.5 (transcription/translation) (PMID 11144347)
6. Scn8a -> Nav1.6 (transcription/translation) (PMID 11144347)
7. Scn9a -> Nav1.7 (transcription/translation) (PMID 11144347)
8. Scn10a -> Nav1.8 (transcription/translation) (PMID 11144347)
9. Scn11a -> Nav1.9 (transcription/translation) (PMID 11144347)
10. Scn7a -> Nax (transcription/translation) (PMID 11144347)
11. Nfasc binds Scn3b (PMID 11470829)
12. Nfasc binds Scn1b [inhibitory neurons] (PMID 11470829)
13. Scn3b binds Scn1a (PMID 15525788)
14. Scn1a leads to [Dravet Syndrome] (PMID 11254445, 30311377, 33395108)
15. Scn1a leads to [generalized epilepsy with febrile seizures plus(GEFS+)] (PMID 11254444, 11254445, 30311377)
16. Scn1a is converted to Scn1a [inhibitory neurons] (catalysed by Akt1 [inhibitory neurons]; PMID 34375627)
17. Scn1a -> Scn1a RNA [inhibitory neurons] (transcription/translation) (inhibited by Rack1 [inhibitory neurons]; PMID 24436055)
18. Scn1b [inhibitory neurons] leads to [generalized epilepsy with febrile seizures plus(GEFS+)] (PMID 9697698, 30311377)
19. Scn1b [inhibitory neurons] binds Scn1a (Not covalently binding; PMID 15525788)
20. Scn1b [inhibitory neurons] -- Intracellular domain (ICD) [inhibitory neurons] (cleaved by Psen1 [inhibitory neurons]; PMID 33411695)
21. Intracellular domain (ICD) [inhibitory neurons] binds DNA [nucleus] (PMID 33411695)
22. DNA [nucleus] leads to [Transcription regulation] [nucleus] (PMID 33411695)
23. Ig domain -- Scn1b [inhibitory neurons] (cleaved by Bace1; PMID 33411695.)
24. Scn2b is covalently bonded to Scn1a (PMID 22992729)
25. Fgf13 [inhibitory neurons] binds Scn1a (dashed line; Depolorizing to Inactivation; PMID 19406745)
26. Triciribine [inhibitory neurons] inhibits Akt1 [inhibitory neurons] (PMID 34375627)
27. (Calm1, Ca²⁺) binds Scn1a (hyperpolarising effect(easier to activate); PMID 21726526)
28. (Gnb1, Gng2) inhibits Scn1a (PMID 40482731)
29. Scn4b stimulates Scn2a + Conversion (this step catalyses Inhibition; this step stimulates Stimulation; this step binds Binding; this step is covalently bonded to Covalent bond; this step cleaves Cleavage; this step -> Transcription (transcription/translation); PMID 36441479)
30. Scn2a leads to [Benign familial neonatal-infantile seizures (BFNIS)] (Gain function mutation; PMID 12243921)
31. Scn2a is converted to Scn2a (bound by Fyn [excitory neurons]; catalysed by Gsk3b; PMID 24737319, 25615535, 17959796)
32. Gsk3b binds Scn8a (PMID 39793889)
33. Scn8a leads to [Benign familial infantile seizures (BFIS)] (PMID 26677014)
34. Scn8a leads to [early-infantile epileptic encephalopathies (EIEE) 13] (PMID 22365152, 26029160)
35. Scn8a leads to [developmental and epileptic encephalopathy (DEE)] (PMID 27875746, 27267376, 22365152)
36. Scn8a -> SCN8A mRNA [excitory neurons] (transcription/translation) (bound by Rbfox1 (Gm41414) [excitory neurons]; modified by Scnm1 [excitory neurons]; PMID 17656373, 22044765, 26076849)
37. Scn8a is converted to Scn8a [excitory neurons] (catalysed by Camk2a [excitory neurons]; PMID 35805192, 32611770)
38. Prrt2 binds Scn2a (PMID 36441479, 29554219)
39. Prrt2 binds Scn8a (PMID 36441479, 29554219)
40. Prrt2 -- -COOH [excitory neurons] (PMID 36958475)
41. -COOH [excitory neurons] binds Scn2a (PMID 36958475)
42. 2-bromopalmitate binds Scn8a (PMID 32161114)
43. cannabidiol [excitory neurons] inhibits Scn8a (PMID 27267376)
44. Ca²⁺ [excitory neurons] binds Calm1 [excitory neurons] (PMID 9438860)
45. Calm1 [excitory neurons] binds Scn8a (PMID 23942337)
46. Calm1 [excitory neurons] stimulates Camk2a [excitory neurons]
47. Camk2a [excitory neurons] leads to [Neuronal migration] [excitory neurons] (PMID 29100089)
48. 4,9-Anhydrotetrodotoxin [excitory neurons] inhibits Scn8a (PMID 17522141)
49. Nedd4l [excitory neurons] binds Scn3a [excitory neurons] (PMID 15548568)
50. Scn3a [excitory neurons] leads to [Early infantile epileptic encephalopathy] (gain of function; PMID 29466837)
51. (Gnb1, Gng2) inhibits Scn8a (PMID 40482731)
52. Scn4b [excitory neurons] stimulates Scn2a (PMID 24297919, 36441479)
53. Fgf13 [excitory neurons] binds Scn2a (PMID 19406745)
54. Fgf12 [excitory neurons] binds Scn2a (PMID 36029553, 21566136)
55. Fgf12 [excitory neurons] binds Scn8a (PMID 36029553, 21566136)
56. Bdnf [excitory neurons] stimulates Fyn [excitory neurons] (BDNF addition produced the effect; PMID 17959796)
57. Nedd4l [excitory neurons] binds Scn2a (stimulated by Ptprn [excitory neurons]; PMID 15548568, 38874331)
58. Nedd4l [excitory neurons] leads to [Ubiquitination] [excitory neurons] (PMID 38874331)
59. Ca²⁺ [excitory neurons] stimulates Camk2a [excitory neurons]
60. Kidins220 [excitory neurons] binds Scn2a [excitory neurons]
61. Akt1 [excitory neurons] inhibits Gsk3b [excitory neurons] (Indirect; PMID 39125637)
62. Gsk3b [excitory neurons] inhibits Wee1 [excitory neurons] (PMID 25616418)
63. Fgf14 [excitory neurons] binds Scn2a [excitory neurons] (catalysed by Gsk3b [excitory neurons]; PMID 23640885)
64. Fgf14 [excitory neurons] is converted to Fgf14 [excitory neurons] (catalysed by Gsk3b [excitory neurons], Csnk2a1 [excitory neurons], Wee1 [excitory neurons]; PMID 39125637, 26917740, 34831326)
65. infliximab [vesicle] inhibits Tnf [vesicle] (PMID 39088270)
66. Scn8a -> Scn8a (transcription/translation) (stimulated by Tnf [vesicle]; PMID 39088270, 37052249)
67. Scn8a leads to [Brain tumor–related epilepsy (BTRE)] [excitory neurons] (PMID 39088270)
68. Fgf14 [excitory neurons] is converted to Fgf14 [excitory neurons] (catalysed by Jak2 [excitory neurons], Csnk2a1 [excitory neurons]; PMID 32599005, 26917740)
69. Fgf14 [excitory neurons] binds Scn8a (catalysed by Gsk3b [excitory neurons]; PMID 32599005, 23640885)
70. camrelizumab [excitory neurons] inhibits Pdcd1 [excitory neurons] (PMID 37904722)
71. Pdcd1 [excitory neurons] binds Scn8a (PMID 37904722)

Also drawn, without a connecting line: Voltage-gated Na+ channel(VGSC); Scn1b; CNS neurons; Scn2b; Scn3b; CNS neurons in fetal period; Scn4b; Skeletal muscle; Cardiac muscle; Peripheral neurons; Heart, uterus, muscle; Location; Ca²⁺

Genes and proteins (40): Pdcd1, Ptprn, Scn8a, Scn2a, Gnb1, Kidins220, Gsk3b, Scn1a, Scn1b, Fgf13, Bace1, Fgf14, Akt1, Bdnf, Camk2a, Nfasc, Jak2, Scn5a, Nedd4l, Fyn, Scn3a, Scn7a, Scn9a, Scn4a, Calm1, Tnf, Rack1, Csnk2a1, Gm41414, Wee1, Psen1, Scn10a, Gng2, Prrt2, Scn3b, Scn11a, Scn2b, Scn4b, Scnm1, Fgf12

Metabolites: infliximab (Wikidata Q415264), 4,9-Anhydrotetrodotoxin (PubChem-substance 107878), 2-bromopalmitate (CHEBI:118417), -COOH (CHEBI:46883), DNA (CHEBI:16991), cannabidiol (CHEBI:69478), Ca²⁺ (CHEBI:29108), camrelizumab (Wikidata Q60785565), Triciribine (Wikidata Q25326616)

Linked pathways: early-infantile epileptic encephalopathies (EIEE) 13; generalized epilepsy with febrile seizures plus(GEFS+); Neuronal migration; Benign familial neonatal-infantile seizures (BFNIS); Benign familial infantile seizures (BFIS); Early infantile epileptic encephalopathy; Transcription regulation; developmental and epileptic encephalopathy (DEE); Reduced current amplitude; Ubiquitination; Brain tumor–related epilepsy (BTRE); Dravet Syndrome
Diagram labels: Loss of function mutation; Gain of function mutation; Hyperpolarization to inactivation; Depolarization to activation; Membrane; Hyperpolarization to activation; Depolarizing to Inactivation; Inhibitory neurons; Tissue location; Disease; Metabolite; Biological process; SCNM1 mutant reduced the SCN8A mRNA level; Excitory neurons; Rrain tumor–related epilepsy; Dimerization
Notes on components:
- Fgf13: FGF13 codes for FHF2
- Scn1a: PMID:31928904
- Scn3a: More GoF [https://www.helbiglab.io/blog/scn3a-a-sodium-channel-in-epilepsy-and-brain-malformations]
Literature for components:
- [early-infantile epileptic encephalopathies (EIEE) 13]: PMID 26029160
- [Benign familial neonatal-infantile seizures (BFNIS)]: PMID 18479388
- Scn1a: PMID 31928904
- Scn1b: PMID 31928904
- Scn2a: PMID 31928904
- Scn8a: PMID 31928904
- CNS neurons: PMID 11181979
- Peripheral neurons: PMID 11181979
- Skeletal muscle: PMID 11181979
- Cardiac muscle: PMID 11181979
- Heart, uterus, muscle: PMID 11181979
- CNS neurons in fetal period: PMID 11181979
- Scn3a: PMID 31928904
References:
- Butler KM et al. (2017) De novo and inherited SCN8A epilepsy mutations detected by gene panel analysis. Epilepsy Res. PMID 27875746
- Xiao ZC et al. (1999) Tenascin-R is a functional modulator of sodium channel beta subunits. J Biol Chem. PMID 10473612
- Chen C et al. (2012) Identification of the cysteine residue responsible for disulfide linkage of Na+ channel α and β2 subunits. J Biol Chem. PMID 22992729
- Valente P et al. (2023) A Push-Pull Mechanism Between PRRT2 and β4-subunit Differentially Regulates Membrane Exposure and Biophysical Properties of NaV1.2 Sodium Channels. Mol Neurobiol. PMID 36441479
- Küry S et al. (2017) De Novo Mutations in Protein Kinase Genes CAMK2A and CAMK2B Cause Intellectual Disability. Am J Hum Genet. PMID 29100089
- . PMID 31928904
- Baumgartner TJ et al. (2025) Axin-binding domain of glycogen synthase kinase 3β facilitates functional interactions with voltage-gated Na+ channel Na(v)1.6. J Biol Chem. PMID 39793889
- Goldin AL (2001) Resurgence of sodium channel research. Annu Rev Physiol. PMID 11181979
- Zybura AS et al. (2022) CaMKII Inhibition Attenuates Distinct Gain-of-Function Effects Produced by Mutant Nav1.6 Channels and Reduces Neuronal Excitability. Cells. PMID 35805192
- Howell VM et al. (2007) Evidence for a direct role of the disease modifier SCNM1 in splicing. Hum Mol Genet. PMID 17656373
- Goetz R et al. (2009) Crystal structure of a fibroblast growth factor homologous factor (FHF) defines a conserved surface on FHFs for binding and modulation of voltage-gated sodium channels. J Biol Chem. PMID 19406745
- O'Brien JE et al. (2012) Rbfox proteins regulate alternative splicing of neuronal sodium channel SCN8A. Mol Cell Neurosci. PMID 22044765
- Veeramah KR et al. (2012) De novo pathogenic SCN8A mutation identified by whole-genome sequencing of a family quartet affected by infantile epileptic encephalopathy and SUDEP. Am J Hum Genet. PMID 22365152
- Ahn M et al. (2007) Regulation of Na(v)1.2 channels by brain-derived neurotrophic factor, TrkB, and associated Fyn kinase. J Neurosci. PMID 17959796
- Wallace RH et al. (2001) Neuronal sodium-channel alpha1-subunit mutations in generalized epilepsy with febrile seizures plus. Am J Hum Genet. PMID 11254444
- Helbig I et al. (2018) The ClinGen Epilepsy Gene Curation Expert Panel-Bridging the divide between clinical domain knowledge and formal gene curation criteria. Hum Mutat. PMID 30311377
- Heron SE et al. (2002) Sodium-channel defects in benign familial neonatal-infantile seizures. Lancet. PMID 12243921
- Patel RR et al. (2016) Aberrant epilepsy-associated mutant Nav1.6 sodium channel activity can be targeted with cannabidiol. Brain. PMID 27267376
- Zybura AS et al. (2020) CaMKII enhances voltage-gated sodium channel Nav1.6 activity and neuronal excitability. J Biol Chem. PMID 32611770
- Wang Y et al. (2024) A Novel Ubiquitin Ligase Adaptor PTPRN Suppresses Seizure Susceptibility through Endocytosis of Na(V)1.2 Sodium Channels. Adv Sci (Weinh). PMID 38874331
- Zaman T et al. (2018) Mutations in SCN3A cause early infantile epileptic encephalopathy. Ann Neurol. PMID 29466837
- Gardella E et al. (2016) Benign infantile seizures and paroxysmal dyskinesia caused by an SCN8A mutation. Ann Neurol. PMID 26677014
- Rougier JS et al. (2005) Molecular determinants of voltage-gated sodium channel regulation by the Nedd4/Nedd4-like proteins. Am J Physiol Cell Physiol. PMID 15548568
- Wang C et al. (2011) Identification of novel interaction sites that determine specificity between fibroblast growth factor homologous factors and voltage-gated sodium channels. J Biol Chem. PMID 21566136
- Brackenbury WJ et al. (2010) Functional reciprocity between Na+ channel Nav1.6 and beta1 subunits in the coordinated regulation of excitability and neurite outgrowth. Proc Natl Acad Sci U S A. PMID 20133873
- Wall ME et al. (1997) Motions of calmodulin characterized using both Bragg and diffuse X-ray scattering. Structure. PMID 9438860
- James TF et al. (2015) The Nav1.2 channel is regulated by GSK3. Biochim Biophys Acta. PMID 25615535
- Sanchez Trivino CA et al. (2024) Exosomal TNF-α mediates voltage-gated Na+ channel 1.6 overexpression and contributes to brain tumor-induced neuronal hyperexcitability. J Clin Invest. PMID 39088270
- Bouza AA et al. (2021) Sodium channel β1 subunits participate in regulated intramembrane proteolysis-excitation coupling. JCI Insight. PMID 33411695
- Seiffert S et al. (2022) Modulating effects of FGF12 variants on Na(V)1.2 and Na(V)1.6 being associated with developmental and epileptic encephalopathy and Autism spectrum disorder: A case series. EBioMedicine. PMID 36029553
- Ai Y et al. (2023) Role of the voltage‑gated sodium channel Nav1.6 in glioma and candidate drugs screening. Int J Mol Med. PMID 37052249
- Shavkunov AS et al. (2013) The fibroblast growth factor 14·voltage-gated sodium channel complex is a new target of glycogen synthase kinase 3 (GSK3). J Biol Chem. PMID 23640885
- Gaudioso C et al. (2011) Calmodulin and calcium differentially regulate the neuronal Nav1.1 voltage-dependent sodium channel. Biochem Biophys Res Commun. PMID 21726526
- Wadsworth PA et al. (2020) JAK2 regulates Nav1.6 channel function via FGF14(Y158) phosphorylation. Biochim Biophys Acta Mol Cell Res. PMID 32599005
- Dvorak NM et al. (2021) Pharmacological Inhibition of Wee1 Kinase Selectively Modulates the Voltage-Gated Na(+) Channel 1.2 Macromolecular Complex. Cells. PMID 34831326
- Gilchrist J et al. (2013) Crystallographic insights into sodium-channel modulation by the β4 subunit. Proc Natl Acad Sci U S A. PMID 24297919
- Dong ZF et al. (2014) Transcription of the human sodium channel SCN1A gene is repressed by a scaffolding protein RACK1. Mol Neurobiol. PMID 24436055
- Singh AK et al. (2024) Crosstalk among WEE1 Kinase, AKT, and GSK3 in Nav1.2 Channelosome Regulation. Int J Mol Sci. PMID 39125637
- Pan Y et al. (2020) S-Palmitoylation of the sodium channel Nav1.6 regulates its activity and neuronal excitability. J Biol Chem. PMID 32161114
- Escayg A et al. (2001) A novel SCN1A mutation associated with generalized epilepsy with febrile seizures plus--and prevalence of variants in patients with epilepsy. Am J Hum Genet. PMID 11254445
- Fruscione F et al. (2018) PRRT2 controls neuronal excitability by negatively modulating Na+ channel 1.2/1.6 activity. Brain. PMID 29554219
- Baek JH et al. (2014) Reciprocal changes in phosphorylation and methylation of mammalian brain sodium channels in response to seizures. J Biol Chem. PMID 24737319
- Goldin AL et al. (2000) Nomenclature of voltage-gated sodium channels. Neuron. PMID 11144347
- Penas C et al. (2015) GSK3 inhibitors stabilize Wee1 and reduce cerebellar granule cell progenitor proliferation. Cell Cycle. PMID 25616418
- Wagnon JL et al. (2015) Recurrent and Non-Recurrent Mutations of SCN8A in Epileptic Encephalopathy. Front Neurol. PMID 26029160
- Misra SN et al. (2008) Impaired NaV1.2 function and reduced cell surface expression in benign familial neonatal-infantile seizures. Epilepsia. PMID 18479388
- Hsu WC et al. (2016) CK2 activity is required for the interaction of FGF14 with voltage-gated sodium channels and neuronal excitability. FASEB J. PMID 26917740
- Franchi F et al. (2023) The intramembrane COOH-terminal domain of PRRT2 regulates voltage-dependent Na(+) channels. J Biol Chem. PMID 36958475
- Lagae L (2021) Dravet syndrome. Curr Opin Neurol. PMID 33395108
- Ratcliffe CF et al. (2001) Sodium channel beta1 and beta3 subunits associate with neurofascin through their extracellular immunoglobulin-like domain. J Cell Biol. PMID 11470829
- Yang Y et al. (2024) Anti-PD-1 treatment protects against seizure by suppressing sodium channel function. CNS Neurosci Ther. PMID 37904722
- Spampanato J et al. (2004) A novel epilepsy mutation in the sodium channel SCN1A identifies a cytoplasmic domain for beta subunit interaction. J Neurosci. PMID 15525788
- Bouza AA et al. (2021) Sodium channel β1 subunits participate in regulated intramembrane proteolysis-excitation coupling. JCI Insight. PMID 33411695.
- Rosker C et al. (2007) The TTX metabolite 4,9-anhydro-TTX is a highly specific blocker of the Na(v1.6) voltage-dependent sodium channel. Am J Physiol Cell Physiol. PMID 17522141
- Kasteleijn-Nolst Trenité DG et al. (2015) Clinical and genetic analysis of a family with two rare reflex epilepsies. Seizure. PMID 26076849
- Reddy Chichili VP et al. (2013) Structural basis for the modulation of the neuronal voltage-gated sodium channel NaV1.6 by calmodulin. Sci Rep. PMID 23942337
- Denomme N et al. (2025) Neuromodulation of voltage-gated sodium channels by Gβ1γ2 subunits: Implications for GNB1-linked encephalopathy. Neurobiol Dis. PMID 40482731
- Arribas-Blázquez M et al. (2021) Regulation of the voltage-dependent sodium channel Na(V)1.1by AKT1. Neuropharmacology. PMID 34375627
- Wallace RH et al. (1998) Febrile seizures and generalized epilepsy associated with a mutation in the Na+-channel beta1 subunit gene SCN1B. Nat Genet. PMID 9697698